Organism: Lupinus albus
Source: MapMan bin assignment (PLAZA 5.0)

Genes assigned to this bin (1):
- Lalb_Chr12g0210501

MapMan bin: RNA biosynthesis > RNA polymerase II-dependent transcription > transcription elongation > ELONGATOR transcription elongation complex > component ELP4
Identifier: 15.3.5.2.4
Parent bin: RNA biosynthesis > RNA polymerase II-dependent transcription > transcription elongation > ELONGATOR transcription elongation complex
